One subsystem of EMBL GEMs Corynebacterium pollutisoli VDS, a genome-scale metabolic model of Corynebacterium pollutisoli VDS: 9 reactions and 12 genes.
The model file names no subsystems; reactions are grouped by the subsystem or pathway that their identifiers have in BiGG, VMH, KEGG or MetaCyc, so a group may be only a fragment of its pathway.

reaction | equation | compartment | EC | gene rule | PMID
Alanyl aminopeptidase (cys-gly) | Cys-Gly + H2O → L-Cysteine + Glycine | cytosol | 3.4.13.18 | WP_085548306.1 or WP_085548524.1 | -
Cysteine Desulfhydrase | L-Cysteine + H2O → Hydrogen sulfide + Ammonium + Pyruvate | cytosol | 4.4.1.8 | WP_085549476.1 | -
Cysteine synthase | O-Acetyl-L-serine + Hydrogen sulfide → Acetate + L-Cysteine + H+ | cytosol | 2.5.1.65 | WP_085549727.1 or WP_085550470.1 | -
Sulfate adenyltransferase | ATP + GTP + H2O + Sulfate → Adenosine 5'-phosphosulfate + GDP + Phosphate + Diphosphate | cytosol | 2.7.7.4 | WP_085549408.1 or (WP_085549246.1 and WP_085549247.1) | -
Adenylyl-sulfate kinase | Adenosine 5'-phosphosulfate + ATP → ADP + H+ + 3'-Phosphoadenylyl sulfate | cytosol | 2.7.1.25 | WP_085549246.1 and WP_085549247.1 | -
Phosphoadenylyl-sulfate reductase (thioredoxin) | 3'-Phosphoadenylyl sulfate + Reduced thioredoxin → 2 H+ + Adenosine 3',5'-bisphosphate + Sulfite + Oxidized thioredoxin | cytosol | 1.8.4.8 | WP_085549067.1 or WP_085549245.1 | -
3',5'-bisphosphate nucleotidase | H2O + Adenosine 3',5'-bisphosphate → AMP + Phosphate | cytosol | 3.1.3.7 | WP_085550140.1 | -
S-sulfo-L-cysteine sulfite lyase | 2 Reduced glutathione + S-Sulfo-L-cysteine → L-Cysteine + Oxidized glutathione + H+ + Sulfite | cytosol | - | - | -
Serine O-acetyltransferase | Acetyl-CoA + L-Serine ⇌ O-Acetyl-L-serine + CoA | cytosol | 2.3.1.30 | WP_085550469.1 | -

Genes: WP_085549246.1, WP_085549247.1, WP_085548306.1, WP_085548524.1, WP_085550140.1, WP_085549476.1, WP_085549727.1, WP_085550470.1, WP_085549067.1, WP_085549245.1, WP_085549408.1, WP_085550469.1

Subsystem: Cysteine Metabolism